Glutathione biosynthesis in Hermanssonia centrifuga

Class: Sulfur metabolism. Proteins placed by automatic annotation (unreviewed entries).

Sub-pathway: glutathione from L-cysteine and L-glutamate
Step 1 of 2: glutamate--cysteine ligase (EC 6.3.2.2). Genes: PHLCEN_2v8410 (A0A2R6NTQ5), EW026_g702 (A0A4S4KTR1)
  L-cysteine + L-glutamate + ATP = gamma-L-glutamyl-L-cysteine + ADP + phosphate + H(+) [RHEA:13285]
Step 2 of 2: glutathione synthase (EC 6.3.2.3). Genes: PHLCEN_2v10430 (A0A2R6NMY0)
  gamma-L-glutamyl-L-cysteine + glycine + ATP = glutathione + ADP + phosphate + H(+) [RHEA:13557]

Not placed at a step:
Other members. Genes: EW026_g5049 (A0A4S4KH29)
